Lysine biosynthesis in Parvicella tangerina AS29M-1

Genome GCF_907165195.1 (Bacteroidota); 10 of 12 orthologous groups present.

- MetL1, Aspartate kinase (COG0527; EC 2.7.2.4): NYQ84_RS00250 (WP_258540296.1, 420 aa), NYQ84_RS01720 (WP_258540587.1, 799 aa), NYQ84_RS03345 (WP_258540902.1, 443 aa)
  L-aspartate + ATP = 4-phospho-L-aspartate + ADP
- Asd, Aspartate-semialdehyde dehydrogenase (COG0136; EC 1.2.1.11): NYQ84_RS16365 (WP_258543495.1, 329 aa)
  L-aspartate 4-semialdehyde + phosphate + NADP(+) = 4-phospho-L-aspartate + NADPH + H(+)
- DapA, 4-hydroxy-tetrahydrodipicolinate synthase (COG0329; EC 4.3.3.7): NYQ84_RS07740 (WP_258541757.1, 292 aa)
  L-aspartate 4-semialdehyde + pyruvate = (2S,4S)-4-hydroxy-2,3,4,5-tetrahydrodipicolinate + H2O + H(+)
- DapB, 4-hydroxy-tetrahydrodipicolinate reductase (COG0289; EC 1.17.1.8): NYQ84_RS07995 (WP_258541808.1, 241 aa)
  (1) (S)-2,3,4,5-tetrahydrodipicolinate + NAD(+) + H2O = (2S,4S)-4-hydroxy-2,3,4,5-tetrahydrodipicolinate + NADH + H(+). (2) (S)-2,3,4,5-tetrahydrodipicolinate + NADP(+) + H2O = (2S,4S)-4-hydroxy-2,3,4,5-tetrahydrodipicolinate + NADPH + H(+)
- DapD, Tetrahydrodipicolinate N-succinyltransferase (COG2171; EC 2.3.1.117): NYQ84_RS10055 (WP_258542239.1, 271 aa)
  (S)-2,3,4,5-tetrahydrodipicolinate + succinyl-CoA + H2O = (S)-2-succinylamino-6-oxoheptanedioate + CoA
- AbgB, N-acetyldiaminopimelate deacetylase (COG1473; EC 3.5.1.47): NYQ84_RS01330 (WP_258540509.1, 394 aa), NYQ84_RS07005 (WP_258541611.1, 386 aa)
  N-acetyl-(2S,6S)-2,6-diaminopimelate + H2O = (2S,6S)-2,6-diaminopimelate + acetate
- DapF, Diaminopimelate epimerase (COG0253; EC 5.1.1.7): NYQ84_RS12405 (WP_258542733.1, 261 aa)
  (2S,6S)-2,6-diaminopimelate = meso-2,6-diaminopimelate
- LysA, Diaminopimelate decarboxylase (COG0019; EC 4.1.1.20): NYQ84_RS03340 (WP_258540901.1, 388 aa), NYQ84_RS12795 (WP_258542806.1, 392 aa)
  meso-2,6-diaminopimelate + H(+) = L-lysine + CO2
- LysX, LysW-2-aminoadipate ligase (COG0189; EC 6.3.2.43): NYQ84_RS02365 (WP_258540709.1, 303 aa), NYQ84_RS06435 (WP_258541501.1, 294 aa)
  [amino-group carrier protein]-C-terminal-L-glutamate + L-2-aminoadipate + ATP = [amino-group carrier protein]-C-terminal-N-(1,4-dicarboxybutan-1-yl)-L-glutamine + ADP + phosphate + H(+)
- Saccharopine reductase, EC 1.5.1.10 (COG1748): NYQ84_RS04840 (WP_258541191.1, 444 aa)
Not found in this genome: ARO8 (COG1167), Lys2b (COG3320)
